One subsystem of EMBL GEMs Poseidonocella sedimentorum KMM 9023 NRIC 0796 JCM 17311 KCTC 23692, a genome-scale metabolic model of Poseidonocella sedimentorum KMM 9023 NRIC 0796 JCM 17311 KCTC 23692: 16 reactions and 2 genes.
The model file names no subsystems; reactions are grouped by the subsystem or pathway that their identifiers have in BiGG, VMH, KEGG or MetaCyc, so a group may be only a fragment of its pathway.

- (R)-3-Hydroxytetradecanoyl-[acyl-carrier protein] + CoA ⇌ Acyl carrier protein + (R)-3-hydroxytetradecanoyl-coa in the cytosol. 3 Hydroxyacyl ACPCoA Transacylase, no gene assigned.
- (R)-3-hydroxytetradecanoyl-coa + Medium-chain length Polyhydroxyalkanoate growing. → CoA + C14:0-Medium-chain length Polyhydroxyalkanoate. in the cytosol. PHAPC140, encoded by WP_092076296.1.
- CoA + C14:0-Medium-chain length Polyhydroxyalkanoate. → (R)-3-hydroxytetradecanoyl-coa + Medium-chain length Polyhydroxyalkanoate growing. in the cytosol. DPHAPC140, no gene assigned.
- 3-Oxotetradecanoyl-CoA + H+ + NADPH ⇌ NADP+ + (R)-3-hydroxytetradecanoyl-coa in the cytosol. 3R  3 Hydroxyacyl CoANADP oxidoreductase (EC 1.1.1.36), encoded by WP_092081613.1.
- (R)-Hydroxydecanoyl-CoA + Medium-chain length Polyhydroxyalkanoate growing. → CoA + C10:0-Medium-chain length Polyhydroxyalkanoate. in the cytosol. PHAPC100, encoded by WP_092076296.1.
- CoA + C10:0-Medium-chain length Polyhydroxyalkanoate. → (R)-Hydroxydecanoyl-CoA + Medium-chain length Polyhydroxyalkanoate growing. in the cytosol. DPHAPC100, no gene assigned.
- (R)-3-Hydroxydodecanoyl-CoA + Medium-chain length Polyhydroxyalkanoate growing. → CoA + C12:0-Medium-chain length Polyhydroxyalkanoate. in the cytosol. PHAPC120, encoded by WP_092076296.1.
- CoA + C12:0-Medium-chain length Polyhydroxyalkanoate. → (R)-3-Hydroxydodecanoyl-CoA + Medium-chain length Polyhydroxyalkanoate growing. in the cytosol. DPHAPC120, no gene assigned.
- (R)-Hydroxydodecanoyl-5-en-CoA + Medium-chain length Polyhydroxyalkanoate growing. → CoA + C12:1-Medium-chain length Polyhydroxyalkanoate. in the cytosol. PHAPC121, encoded by WP_092076296.1.
- CoA + C12:1-Medium-chain length Polyhydroxyalkanoate. → (R)-Hydroxydodecanoyl-5-en-CoA + Medium-chain length Polyhydroxyalkanoate growing. in the cytosol. DPHAPC121, no gene assigned.
- (R)-3-hydroxy-cis-myristol-7-eoyl-CoA + Medium-chain length Polyhydroxyalkanoate growing. → CoA + C14:1-Medium-chain length Polyhydroxyalkanoate. in the cytosol. PHAPC141, encoded by WP_092076296.1.
- CoA + C14:1-Medium-chain length Polyhydroxyalkanoate. → (R)-3-hydroxy-cis-myristol-7-eoyl-CoA + Medium-chain length Polyhydroxyalkanoate growing. in the cytosol. DPHAPC141, no gene assigned.
- (R)-Hydroxyhexanoyl-CoA + Medium-chain length Polyhydroxyalkanoate growing. → CoA + C6:0-Medium-chain length Polyhydroxyalkanoate in the cytosol. PHAPC60, encoded by WP_092076296.1.
- CoA + C6:0-Medium-chain length Polyhydroxyalkanoate → (R)-Hydroxyhexanoyl-CoA + Medium-chain length Polyhydroxyalkanoate growing. in the cytosol. DPHAPC60, no gene assigned.
- (R)-Hydroxyoctanoyl-CoA + Medium-chain length Polyhydroxyalkanoate growing. → CoA + C8:0-Medium-chain length Polyhydroxyalkanoate. in the cytosol. PHAPC80, encoded by WP_092076296.1.
- CoA + C8:0-Medium-chain length Polyhydroxyalkanoate. → (R)-Hydroxyoctanoyl-CoA + Medium-chain length Polyhydroxyalkanoate growing. in the cytosol. DPHAPC80, no gene assigned.

Genes: WP_092076296.1, WP_092081613.1

Subsystem: PHAs Metabolism